Methionine Metabolism in Caryophanon tenue DSM 14152
Subsystem of EMBL GEMs Caryophanon tenue DSM 14152, a genome-scale metabolic model of Caryophanon tenue DSM 14152. It holds 20 reactions and 12 genes.
The model file names no subsystems; reactions are grouped by the subsystem or pathway that their identifiers have in BiGG, VMH, KEGG or MetaCyc, so a group may be only a fragment of its pathway.

1. Homoserine O trans acetylase, EC 2.3.1.31
   Acetyl-CoA + L-Homoserine <-> CoA + O Acetyl L homoserine  (cytosol)
   Genes: WP_066545015.1 or WP_066545992.1 or WP_066548437.1

2. O acetylhomoserine  thiol  lyase, EC 2.5.1.49
   Hydrogen sulfide + O Acetyl L homoserine -> Acetate + H+ + L-Homocysteine  (cytosol)
   Genes: WP_066548437.1

3. Methionine synthase, EC 2.1.1.13
   5-Methyltetrahydrofolate + L-Homocysteine -> H+ + L-Methionine + 5,6,7,8-Tetrahydrofolate  (cytosol)
   Genes: WP_066544948.1 or WP_066548454.1

4. Methionine adenosyltransferase, EC 2.5.1.6
   ATP + H2O + L-Methionine -> S-Adenosyl-L-methionine + Phosphate + Diphosphate  (cytosol)
   Genes: WP_066542072.1

5. Cytosine 5 methyltransferase, EC 2.1.1.37
   S-Adenosyl-L-methionine + Cytosine <-> S-Adenosyl-L-homocysteine + H+ + 5-Methylcytosine  (cytosol)

6. S-adenosylhomocysteine nucleosidase, EC 3.2.2.9
   S-Adenosyl-L-homocysteine + H2O -> Adenine + S-Ribosyl-L-homocysteine  (cytosol)
   Genes: WP_066542291.1

7. S-ribosylhomocysteine cleavage enzyme, EC 4.4.1.21
   S-Ribosyl-L-homocysteine -> 4,5-dihydroxy-2,3-pentanedione + L-Homocysteine  (cytosol)
   Genes: WP_066542214.1

8. 4,5-dihydroxy-2,3-pentanedione cyclization (spontaneous)
   4,5-dihydroxy-2,3-pentanedione -> H2O + 4-hydroxy-5-methyl-3(2H)-furanone  (cytosol)
   Genes: none (spontaneous)

9. METS, EC 2.1.1.13
   5-Methyltetrahydrofolate + L-Homocysteine -> L-Methionine + 5,6,7,8-Tetrahydrofolate  (cytosol)
   Genes: WP_066548454.1

10. Methionine g lyase, EC 4.4.1.11
   H2O + L-Methionine -> 2-Oxobutanoate + Ammonium + Methanethiol  (cytosol)
   Genes: WP_066543518.1

11. Methionine oxidation (spontaneous)
   Hydrogen peroxide + L-Methionine -> H2O + L-Methionine Sulfoxide  (cytosol)
   Genes: none (spontaneous)

12. L-methionine-S-oxide reductase, EC 1.8.4.14
   L-Methionine Sulfoxide + Reduced thioredoxin -> H2O + L-Methionine + Oxidized thioredoxin  (cytosol)
   Genes: WP_083998168.1

13. Methionine oxidation 2 (spontaneous)
   Hydrogen peroxide + L-Methionine -> H2O + L-methionine-R-sulfoxide  (cytosol)
   Genes: none (spontaneous)

14. L-methionine-R-sulfoxide reductase, EC 1.8.4.14
   L-methionine-R-sulfoxide + Reduced thioredoxin -> H2O + L-Methionine + Oxidized thioredoxin  (cytosol)
   Genes: WP_083998168.1

15. Homoserine O-succinyltransferase, EC 2.3.1.46
   L-Homoserine + Succinyl-CoA -> CoA + O-Succinyl-L-homoserine  (cytosol)
   Genes: WP_066545015.1

16. O-succinylhomoserine lyase (L-cysteine), EC 2.5.1.48
   L-Cysteine + O-Succinyl-L-homoserine -> L-Cystathionine + H+ + Succinate  (cytosol)
   Genes: WP_066548437.1

17. Cystathionine b-lyase, EC 4.4.1.8
   L-Cystathionine + H2O -> L-Homocysteine + Ammonium + Pyruvate  (cytosol)
   Genes: WP_066544687.1

18. O succinylhomoserine lyase  H2S, EC 2.5.1.-, 2.5.1.48
   Hydrogen sulfide + O-Succinyl-L-homoserine -> L-Homocysteine + Succinate  (cytosol)
   Genes: WP_066547801.1

19. O-succinylhomoserine lyase (H2S), EC 2.5.1.48
   Hydrogen sulfide + O-Succinyl-L-homoserine -> H+ + L-Homocysteine + Succinate  (cytosol)
   Genes: WP_066548437.1

20. O succinylhomoserine lyase  elimination   reversible, EC 4.2.99.9
   H2O + O-Succinyl-L-homoserine -> 2-Oxobutanoate + H+ + Ammonium + Succinate  (cytosol)
   Genes: WP_066547801.1